Coenzyme metabolism > tetrapyrrol biosynthesis > chlorophyll metabolism > Mg-protoporphyrin IX monomethylester cyclase complex > LCAA scaffolding component
Chondrus crispus, MapMan bin assignment (Mercator4 X4, Ensembl Plants 39)

Identifier: 7.12.6.3.2
Parent bin: Coenzyme metabolism > tetrapyrrol biosynthesis > chlorophyll metabolism > Mg-protoporphyrin IX monomethylester cyclase complex

Genes assigned to this bin (1):
- ycf54 (conserved hypothetical plastid protein)
